L-alanine degradation via transaminase pathway in Aptenodytes forsteri

Class: Amino-acid degradation. Proteins placed by automatic annotation (unreviewed entries).

Sub-pathway: pyruvate from L-alanine
Step 1 of 1: alanine transaminase (EC 2.6.1.2). Genes: AS27_09109 (A0A087QX34)
  L-alanine + 2-oxoglutarate = pyruvate + L-glutamate [RHEA:19453]
